# Inositol phosphate metabolism - Chryseobacterium joostei
KEGG pathway cjt00562
Organism: Chryseobacterium joostei (Prokaryotes > Bacteria > Bacteroidota > Chryseobacterium)
The steps and any description are KEGG's general ones. This genome's genes are matched to them by orthology.
Class: Metabolism > Carbohydrate metabolism

Reactions:
- 1-Phosphatidyl-D-myo-inositol => Inositol 1-phosphate. 1-Phosphatidyl-D-myo-inositol + H2O <=> Inositol 1-phosphate + 1,2-Diacyl-sn-glycerol (R03332, EC 3.1.4.3, 4.6.1.13). Catalysed by phospholipase C: EG359_12825; 1-phosphatidylinositol phosphodiesterase: EG359_12785.
- Glycerone phosphate => D-Glyceraldehyde 3-phosphate. D-Glyceraldehyde 3-phosphate <=> Glycerone phosphate (R01015, EC 5.3.1.1). Catalysed by triosephosphate isomerase (TIM): EG359_21300.
- Phytic acid => D-myo-Inositol 1,2,4,5,6-pentakisphosphate. Phytic acid + H2O <=> D-myo-Inositol 1,2,4,5,6-pentakisphosphate + Orthophosphate (R03371, EC 3.1.3.8). Catalysed by 3-phytase: EG359_00865.
